Organism: Chenopodium quinoa
Source: MapMan bin assignment (MapMan store resource 546)

Component (2):
aur62014957-ra, aur62029180-ra

Component (2):
aur62014918-ra, aur62031125-ra

MapMan bin: DNA damage response > homologous recombination repair (HR) > Smc5-Smc6 complex > NSE5-NSE6 subcomplex
Identifier: 14.3.4.3
Parent bin: DNA damage response > homologous recombination repair (HR) > Smc5-Smc6 complex
Child terms with annotated genes: DNA damage response > homologous recombination repair (HR) > Smc5-Smc6 complex > NSE5-NSE6 subcomplex > component NSE5 (2); DNA damage response > homologous recombination repair (HR) > Smc5-Smc6 complex > NSE5-NSE6 subcomplex > component NSE6/SNI1 (2)
